Valine, leucine and isoleucine biosynthesis - Mycobacterium florentinum
KEGG pathway mfj00290
Organism: Mycobacterium florentinum (Prokaryotes > Bacteria > Actinomycetota > Mycobacterium)
Projected from a reference pathway through KEGG orthologs, so not all of it need apply to this organism.
Class: Metabolism > Amino acid metabolism

Valine/isoleucine biosynthesis, pyruvate => valine / 2-oxobutanoate => isoleucine (module M00019, complete in this genome):
1) Pyruvate => (S)-2-Acetolactate. (S)-2-Acetolactate + CO2 <=> 2 Pyruvate (R00226, EC 2.2.1.6). Catalysed by acetolactate synthase I/II/III large subunit: MFLOJ_10760, ilvB (MFLOJ_17330), MFLOJ_25170, MFLOJ_30780, MFLOJ_32730, ilvX (MFLOJ_41250); acetolactate synthase I/III small subunit: ilvH (MFLOJ_17320).
2) (S)-2-Acetolactate <=> 3-Hydroxy-3-methyl-2-oxobutanoic acid (R05071, EC 1.1.1.86). Catalysed by ketol-acid reductoisomerase: ilvC (MFLOJ_17310).
3) 3-Hydroxy-3-methyl-2-oxobutanoic acid <=> (R)-2,3-Dihydroxy-3-methylbutanoate. (R)-2,3-Dihydroxy-3-methylbutanoate + NADP+ <=> 3-Hydroxy-3-methyl-2-oxobutanoic acid + NADPH + H+ (R04440, EC 1.1.1.86). Catalysed by ketol-acid reductoisomerase: ilvC.
- Alternative to steps 2-3: (S)-2-Acetolactate => (R)-2,3-Dihydroxy-3-methylbutanoate. (R)-2,3-Dihydroxy-3-methylbutanoate + NADP+ <=> (S)-2-Acetolactate + NADPH + H+ (R04439, EC 1.1.1.86). Catalysed by ketol-acid reductoisomerase: ilvC.
4) (R)-2,3-Dihydroxy-3-methylbutanoate => 3-Methyl-2-oxobutanoic acid. (R)-2,3-Dihydroxy-3-methylbutanoate <=> 3-Methyl-2-oxobutanoic acid + H2O (R04441, EC 4.2.1.9). Catalysed by dihydroxy-acid dehydratase: ilvD (MFLOJ_31380).
5) 3-Methyl-2-oxobutanoic acid => L-Valine. L-Valine + 2-Oxoglutarate <=> 3-Methyl-2-oxobutanoic acid + L-Glutamate (R01214, EC 2.6.1.42). Catalysed by branched-chain amino acid aminotransferase: ilvE (MFLOJ_01080).
6) New starting compound: 2-Oxobutanoate => (S)-2-Aceto-2-hydroxybutanoate. Pyruvate + 2-Oxobutanoate <=> (S)-2-Aceto-2-hydroxybutanoate + CO2 (R08648, EC 2.2.1.6). Catalysed by acetolactate synthase I/II/III large subunit: MFLOJ_10760, ilvB, MFLOJ_25170, MFLOJ_30780, MFLOJ_32730, ilvX; acetolactate synthase I/III small subunit: ilvH.
7) (S)-2-Aceto-2-hydroxybutanoate <=> (R)-3-Hydroxy-3-methyl-2-oxopentanoate (R05069, EC 1.1.1.86). Catalysed by ketol-acid reductoisomerase: ilvC.
8) (R)-3-Hydroxy-3-methyl-2-oxopentanoate <=> (R)-2,3-Dihydroxy-3-methylpentanoate. (R)-2,3-Dihydroxy-3-methylpentanoate + NADP+ <=> (R)-3-Hydroxy-3-methyl-2-oxopentanoate + NADPH + H+ (R05068, EC 1.1.1.86). Catalysed by ketol-acid reductoisomerase: ilvC.
9) (R)-2,3-Dihydroxy-3-methylpentanoate => (S)-3-Methyl-2-oxopentanoic acid. (R)-2,3-Dihydroxy-3-methylpentanoate <=> (S)-3-Methyl-2-oxopentanoic acid + H2O (R05070, EC 4.2.1.9). Catalysed by dihydroxy-acid dehydratase: ilvD.
10) (S)-3-Methyl-2-oxopentanoic acid => L-Isoleucine. L-Isoleucine + 2-Oxoglutarate <=> (S)-3-Methyl-2-oxopentanoic acid + L-Glutamate (R02199, EC 2.6.1.42). Catalysed by branched-chain amino acid aminotransferase: ilvE.

Leucine biosynthesis, 2-oxoisovalerate => 2-oxoisocaproate (module M00432, complete in this genome):
1) 3-Methyl-2-oxobutanoic acid + Acetyl-CoA => alpha-Isopropylmalate. alpha-Isopropylmalate + CoA <=> Acetyl-CoA + 3-Methyl-2-oxobutanoic acid + H2O (R01213, EC 2.3.3.13). Catalysed by 2-isopropylmalate synthase: leuA (MFLOJ_38930).
2) alpha-Isopropylmalate <=> (2R,3S)-3-Isopropylmalate. alpha-Isopropylmalate <=> 2-Isopropylmaleate + H2O (R03968, EC 4.2.1.33). Catalysed by 3-isopropylmalate/(R)-2-methylmalate dehydratase large subunit: leuC_1 (MFLOJ_17200), leuC_2 (MFLOJ_52670); 3-isopropylmalate/(R)-2-methylmalate dehydratase small subunit: leuD_1 (MFLOJ_17190), leuD_2 (MFLOJ_52660). Then: (2R,3S)-3-Isopropylmalate <=> 2-Isopropylmaleate + H2O (R04001, EC 4.2.1.33). Catalysed by 3-isopropylmalate/(R)-2-methylmalate dehydratase large subunit: leuC_1, leuC_2; 3-isopropylmalate/(R)-2-methylmalate dehydratase small subunit: leuD_1, leuD_2.
3) (2R,3S)-3-Isopropylmalate => 4-Methyl-2-oxopentanoate. (2R,3S)-3-Isopropylmalate + NAD+ <=> (2S)-2-Isopropyl-3-oxosuccinate + NADH + H+ (R04426, EC 1.1.1.85). Catalysed by 3-isopropylmalate dehydrogenase: leuB (MFLOJ_17260). Then: 4-Methyl-2-oxopentanoate + CO2 <=> (2S)-2-Isopropyl-3-oxosuccinate (R01652). Non-enzymatic.

Isoleucine biosynthesis, pyruvate => 2-oxobutanoate (module M00535, partly present):
1) Pyruvate => (R)-2-Methylmalate. Reaction R07399. No gene is listed for this step.
2) (R)-2-Methylmalate => 2-Methylmaleate. (R)-2-Methylmalate <=> 2-Methylmaleate + H2O (R03896, EC 4.2.1.35). Catalysed by 3-isopropylmalate/(R)-2-methylmalate dehydratase large subunit: leuC_1, leuC_2; 3-isopropylmalate/(R)-2-methylmalate dehydratase small subunit: leuD_1, leuD_2.
3) 2-Methylmaleate => D-erythro-3-Methylmalate. 2-Methylmaleate + H2O <=> D-erythro-3-Methylmalate (R03898, EC 4.2.1.35). Catalysed by 3-isopropylmalate/(R)-2-methylmalate dehydratase large subunit: leuC_1, leuC_2; 3-isopropylmalate/(R)-2-methylmalate dehydratase small subunit: leuD_1, leuD_2.
4) D-erythro-3-Methylmalate => 2-Oxobutanoate. 2-Oxobutanoate + CO2 + NADH + H+ <=> D-erythro-3-Methylmalate + NAD+ (R00994, EC 1.1.1.85). Catalysed by 3-isopropylmalate dehydrogenase: leuB.

Further reactions:
- L-Threonine => 2-Oxobutanoate. L-Threonine <=> 2-Oxobutanoate + Ammonia (R00996, EC 4.3.1.19). Catalysed by threonine dehydratase: ilvA (MFLOJ_10280).
- 3-Methyl-2-oxobutanoic acid <=> L-Valine. L-Valine + Pyruvate <=> 3-Methyl-2-oxobutanoic acid + L-Alanine (R01215, EC 2.6.1.66). Catalysed by alanine-synthesizing transaminase: MFLOJ_29570.
- L-Leucine <=> 4-Methyl-2-oxopentanoate. L-Leucine + 2-Oxoglutarate <=> 4-Methyl-2-oxopentanoate + L-Glutamate (R01090, EC 2.6.1.42). Catalysed by branched-chain amino acid aminotransferase: ilvE.

Modules complete in this genome:
- Valine/isoleucine biosynthesis, pyruvate => valine / 2-oxobutanoate => isoleucine (M00019)
- Isoleucine biosynthesis, threonine => 2-oxobutanoate => isoleucine (M00570)
- Leucine biosynthesis, 2-oxoisovalerate => 2-oxoisocaproate (M00432)
